FMN biosynthesis in Aphanothece hegewaldii CCALA 016

Class: Cofactor biosynthesis. Proteins placed by automatic annotation (unreviewed entries).

Sub-pathway: FMN from riboflavin (ATP route)
Step 1 of 1: riboflavin kinase (EC 2.7.1.26); FAD synthase (EC 2.7.7.2). Genes: C7H19_10835 (A0A2T1LXT8)
  riboflavin + ATP = FMN + ADP + H(+) [RHEA:14357]
  FMN + ATP + H(+) = FAD + diphosphate [RHEA:17237]
